# Predicted complex NKAP-NOS1AP-ZCCHC17
Organism: Homo sapiens
Complex Portal accession: CPX-12479

Components:
NOS1AP (Carboxyl-terminal PDZ ligand of neuronal nitric oxide synthase protein, UniProt O75052)
NKAP (NF-kappa-B-activating protein, UniProt Q8N5F7)
ZCCHC17 (Zinc finger CCHC domain-containing protein 17, UniProt Q9NP64)

hu.MAP: huMAP3_06938.1
Evidence: machine learning method evidence used in automatic assertion (ECO:0008004)